IMP biosynthesis via salvage pathway in Trabulsiella guamensis ATCC 49490

Class: Purine metabolism. Proteins placed by automatic annotation (unreviewed entries).

Sub-pathway: IMP from hypoxanthine
Step 1 of 1: hypoxanthine phosphoribosyltransferase (EC 2.4.2.8). Genes: hpt (GTGU_01609, A0A085ABQ4)
  IMP + diphosphate = hypoxanthine + 5-phospho-alpha-D-ribose 1-diphosphate [RHEA:17973]
  GMP + diphosphate = guanine + 5-phospho-alpha-D-ribose 1-diphosphate [RHEA:25424]

Sub-pathway: IMP from inosine
Step 1 of 1: inosine kinase (EC 2.7.1.73). Genes: gsk (GTGU_01278, A0A085AEU5)
  guanosine + ATP = GMP + ADP + H(+) [RHEA:27710]
  inosine + ATP = IMP + ADP + H(+) [RHEA:21140]
